EMBL GEMs Niastella koreensis GR20 10: Arginine and proline metabolism
Organism: Niastella koreensis GR20 10
26 reactions and 22 genes.
The model file names no subsystems; reactions are grouped by the subsystem or pathway that their identifiers have in BiGG, VMH, KEGG or MetaCyc, so a group may be only a fragment of its pathway.

- N2-Acetyl-L-ornithine + H2O -> Acetate + Ornithine in the cytosol. Acetylornithine deacetylase (EC 3.5.1.16), encoded by WP_014221836.1.
- Carbamoyl phosphate + Ornithine <-> L-Citrulline + H+ + Phosphate in the cytosol. Ornithine carbamoyltransferase (EC 2.1.3.3), encoded by WP_014221834.1.
- L-Aspartate + ATP + L-Citrulline -> AMP + N(omega)-(L-Arginino)succinate + H+ + Diphosphate in the cytosol. Argininosuccinate synthase (EC 6.3.4.5), encoded by WP_014221832.1 or WP_014221837.1.
- N(omega)-(L-Arginino)succinate <-> L-Arginine + Fumarate in the cytosol. Argininosuccinate lyase (EC 4.3.2.1), encoded by WP_014221837.1.
- L-Arginine + H+ -> Agmatine + CO2 in the cytosol. Arginine decarboxylase (EC 4.1.1.19), encoded by WP_014218449.1.
- Agmatine + H2O -> Putrescine + Urea in the cytosol. Agmatinase (EC 3.5.3.11), encoded by WP_014217802.1 or WP_014219092.1.
- 2-Oxoglutarate + Putrescine -> 4-Aminobutanal + L-Glutamate in the cytosol. Putrescine Transaminase (EC 2.6.1.82), encoded by WP_014221812.1.
- 4-Aminobutanal + H2O + NAD+ -> 4-Aminobutanoate + 2 H+ + NADH in the cytosol. Aminobutyraldehyde dehydrogenase (EC 1.2.1.3), encoded by WP_014222746.1.
- Acetyl-CoA + L-Glutamate -> N-Acetyl-L-glutamate + CoA + H+ in the cytosol. N-acetylglutamate synthase (EC 2.3.1.1), no gene assigned.
- N2-Acetyl-L-ornithine + 2-Oxoglutarate <-> N-Acetyl-L-glutamate 5-semialdehyde + L-Glutamate in the cytosol. Acetylornithine transaminase (EC 2.6.1.11), encoded by WP_014221812.1 or WP_014221833.1.
- N-Acetyl-L-glutamate 5-semialdehyde + H2O -> Acetate + L-Glutamate 5-semialdehyde in the cytosol. N-acetylornithine deacetylase, encoded by WP_014221836.1.
- L-Glutamate 5-semialdehyde -> 1-Pyrroline-5-carboxylate + H+ + H2O in the cytosol. L-glutamate 5-semialdehyde dehydratase (spontaneous), spontaneous (no gene).
- 1-Pyrroline-5-carboxylate + 2 H2O + NAD+ -> L-Glutamate + H+ + NADH in the cytosol. 1-pyrroline-5-carboxylate dehydrogenase (EC 1.5.1.12), encoded by WP_014220821.1 or WP_041348051.1.
- ATP + L-Glutamate -> ADP + L-Glutamate 5-phosphate in the cytosol. Glutamate 5-kinase (EC 2.7.2.11), encoded by WP_014223423.1.
- L-Glutamate 5-phosphate + H+ + NADPH -> L-Glutamate 5-semialdehyde + NADP+ + Phosphate in the cytosol. Glutamate-5-semialdehyde dehydrogenase (EC 1.2.1.41), encoded by WP_014223424.1.
- 1-Pyrroline-5-carboxylate + 2 H+ + NADPH -> NADP+ + L-Proline in the cytosol. Pyrroline-5-carboxylate reductase (EC 1.5.1.2), encoded by WP_014220879.1.
- FAD + L-Proline -> 1-Pyrroline-5-carboxylate + FADH2 + H+ in the cytosol. Proline dehydrogenase (EC 1.5.99.8), encoded by WP_014220821.1.
- 1-Pyrroline-5-carboxylate + 2 H+ + NADH -> NAD+ + L-Proline in the cytosol. Pyrroline-5-carboxylate reductase(nadh) (EC 1.5.99.8), encoded by WP_014220879.1.
- Ornithine -> Ammonium + L-Proline in the cytosol. Ornithine cyclodeaminase (EC 4.3.1.12), encoded by WP_014218583.1.
- 2-Oxoglutarate + Ornithine -> L-Glutamate + L-Glutamate 5-semialdehyde in the cytosol. Ornithine transaminase (EC 2.6.1.13), encoded by WP_014221812.1.
- 2 ATP + L-Glutamine + H2O + Bicarbonate -> 2 ADP + Carbamoyl phosphate + L-Glutamate + 2 H+ + Phosphate in the cytosol. Carbamoyl-phosphate synthase (glutamine-hydrolysing) (EC 6.3.5.5), encoded by WP_014220625.1 or WP_014221919.1 or (WP_014220625.1 and WP_014221919.1).
- H+ + NADH + Succinic semialdehyde <-> Gamma-hydroxybutyrate + NAD+ in the cytosol. Gamma-hydroxybutyrate dehydrogenase (NADH) (EC 1.1.1.61), encoded by WP_014222292.1.
- H2O + NAD+ + Succinic semialdehyde -> 2 H+ + NADH + Succinate in the cytosol. Succinate-semialdehyde dehydrogenase (NAD) (EC 1.2.1.24), encoded by WP_014218940.1 or WP_041346518.1.
- H2O + NADP+ + Succinic semialdehyde -> 2 H+ + NADPH + Succinate in the cytosol. Succinate-semialdehyde dehydrogenase (NADP) (EC 1.2.1.79), encoded by WP_041346518.1.
- Glutathionylspermidine + H2O -> Reduced glutathione + Spermidine in the cytosol. Glutathionylspermidine amidase (EC 3.5.1.-, 3.5.1.78), encoded by WP_014219467.1.
- ATP + Reduced glutathione + Spermidine -> ADP + Glutathionylspermidine + H+ + Phosphate in the cytosol. Glutathionylspermidine synthetase (EC 6.3.1.8, 6.3.1.9), encoded by WP_014219467.1.

Genes: WP_014222746.1, WP_014221836.1, WP_014221812.1, WP_014221833.1, WP_014217802.1, WP_014219092.1, WP_014218449.1, WP_014221837.1, WP_014221832.1, WP_014220625.1, WP_014221919.1, WP_014223424.1, WP_014222292.1, WP_014223423.1, WP_014219467.1, WP_014221834.1, WP_014218583.1, WP_014220821.1, WP_041348051.1, WP_014220879.1, WP_014218940.1, WP_041346518.1